Hopanoid biosynthesis in Paenibacillus albiflavus

Class: Secondary metabolite biosynthesis. Proteins placed by automatic annotation (unreviewed entries).

Other members. Genes: E0485_24460 (A0A4R4DXM5), E0485_22435 (A0A4R4E1S7), E0485_19760 (A0A4R4E456), E0485_13655 (A0A4R4EEN1)
